# Caprolactam degradation - Dietzia lutea
KEGG pathway dlu00930
Organism: Dietzia lutea (Prokaryotes > Bacteria > Actinomycetota > Dietzia)
Projected from a reference pathway through KEGG orthologs, so not all of it need apply to this organism.
Class: Metabolism > Xenobiotics biodegradation and metabolism

Reactions:
* Adipyl-CoA => 5-Carboxy-2-pentenoyl-CoA. Adipyl-CoA + FAD <=> 5-Carboxy-2-pentenoyl-CoA + FADH2 (R06943, EC 1.3.99.-). Catalysed by acyl-CoA dehydrogenase: A6035_10070, A6035_13820, A6035_14005.
* 5-Carboxy-2-pentenoyl-CoA => (3S)-3-Hydroxyadipyl-CoA. 5-Carboxy-2-pentenoyl-CoA + H2O <=> (3S)-3-Hydroxyadipyl-CoA (R06942, EC 4.2.1.17). Catalysed by enoyl-CoA hydratase: A6035_04015; 3-hydroxyacyl-CoA dehydrogenase / enoyl-CoA hydratase / 3-hydroxybutyryl-CoA epimerase: A6035_04105, A6035_16730.
* (3S)-3-Hydroxyadipyl-CoA => 3-Oxoadipyl-CoA. (3S)-3-Hydroxyadipyl-CoA + NAD+ <=> 3-Oxoadipyl-CoA + NADH + H+ (R06941, EC 1.1.1.157, 1.1.1.35). Catalysed by 3-hydroxybutyryl-CoA dehydrogenase: A6035_02380; 3-hydroxyacyl-CoA dehydrogenase / enoyl-CoA hydratase / 3-hydroxybutyryl-CoA epimerase: A6035_04105, A6035_16730.
* Cyclohexane => Cyclohexanol. Cyclohexane + Oxygen + NADH + H+ <=> Cyclohexanol + NAD+ + H2O (R06945, EC 1.14.15.3). Catalysed by alkane 1-monooxygenase: A6035_00150.
